S-adenosyl-L-methionine biosynthesis in Grimontia hollisae CIP 101886

Class: Amino-acid biosynthesis. Proteins placed by automatic annotation (unreviewed entries).

Sub-pathway: S-adenosyl-L-methionine from L-methionine
Step 1 of 1: methionine adenosyltransferase (EC 2.5.1.6). Genes: metK (VHA_000706, D0I4P1)
  L-methionine + ATP + H2O = S-adenosyl-L-methionine + phosphate + diphosphate [RHEA:21080]
